One carbon pool by folate in Flagellimonas lutaonensis
Subsystem of KBase model GCF_000963865.1, a genome-scale metabolic model of Flagellimonas lutaonensis. It holds 8 reactions and 5 genes.
The model file names no subsystems; reactions are grouped by the subsystem or pathway that their identifiers have in BiGG, VMH, KEGG or MetaCyc, so a group may be only a fragment of its pathway.

1. 5-methyltetrahydrofolate:NADP+ oxidoreductase (rxn00910_c0), EC 1.5.1.20
   NADP + 5-Methyltetrahydrofolate ⇌ NADPH + H+ + 5-10-Methylenetetrahydrofolate  (cytosol)
   Genes: VC82_RS10235

2. 5,10-methylenetetrahydrofolate:NADP+ oxidoreductase (rxn00907_c0), EC 1.5.1.5
   NADP + 5-10-Methylenetetrahydrofolate ⇌ NADPH + 5-10-Methenyltetrahydrofolate  (cytosol)
   Genes: VC82_RS03570

3. 5,10-Methenyltetrahydrofolate 5-hydrolase(decyclizing) (rxn01211_c0), EC 3.5.4.9
   H2O + 5-10-Methenyltetrahydrofolate ⇌ H+ + 10-Formyltetrahydrofolate  (cytosol)
   Genes: VC82_RS14245 or VC82_RS03570

4. Formate:tetrahydrofolate ligase (ADP-forming) (rxn00690_c0), EC 6.3.4.3
   ATP + Formate + Tetrahydrofolate ⇌ ADP + Phosphate + 10-Formyltetrahydrofolate  (cytosol)
   Genes: VC82_RS14245

5. 5-methyltetrahydrofolate:NAD+ oxidoreductase (rxn04954_c0), EC 1.5.1.20
   NAD + 5-Methyltetrahydrofolate ⇌ NADH + H+ + 5-10-Methylenetetrahydrofolate  (cytosol)
   Genes: VC82_RS10235

6. 5-Formyltetrahydrofolate cyclo-ligase (ADP-forming) (rxn01653_c0), EC 6.3.3.2
   ATP + 5-Formyltetrahydrofolate → ADP + Phosphate + 5-10-Methenyltetrahydrofolate  (cytosol)
   Genes: VC82_RS05860

7. 5,6,7,8-Tetrahydrofolate:NADP+ oxidoreductase (rxn00686_c0), EC 1.5.1.3
   NADP + Tetrahydrofolate ⇌ NADPH + H+ + Dihydrofolate  (cytosol)
   Genes: VC82_RS10015

8. Dihydrofolate:NADP+ oxidoreductase (rxn01602_c0), EC 1.5.1.3
   NADP + Dihydrofolate ⇌ NADPH + H+ + Folate  (cytosol)
   Genes: VC82_RS10015

Genes: VC82_RS10235, VC82_RS03570, VC82_RS14245, VC82_RS05860, VC82_RS10015